D-xylose degradation in Aspergillus taichungensis

Class: Carbohydrate metabolism. Proteins placed by automatic annotation (unreviewed entries).

Member: D-xylose reductase (NADPH) (EC 1.1.1.431); D-xylose reductase [NAD(P)H] (EC 1.1.1.307); D-xylose reductase (NADH) (EC 1.1.1.430). Genes: BDW42DRAFT_195935 (A0A2J5HME3)
  xylitol + NADP(+) = D-xylose + NADPH + H(+) [RHEA:27445]
  xylitol + NAD(+) = D-xylose + NADH + H(+) [RHEA:27441]
